Organism: Natrialba chahannaoensis JCM 10990. Proteins placed by automatic annotation (unreviewed entries).

Sub-pathway: FMN from riboflavin (CTP route)
Step 1 of 1: CTP-dependent riboflavin kinase (EC 2.7.1.161). Genes: ribK (C482_14991, M0AE55)
  riboflavin + CTP = CDP + FMN + H(+) [RHEA:25021]

Pathway: FMN biosynthesis (cofactor biosynthesis) in Natrialba chahannaoensis JCM 10990.
